A KEGG organism pathway
Organism: Micromonospora chalcea (Prokaryotes > Bacteria > Actinomycetota > Micromonospora)
The steps and any description are KEGG's general ones. This genome's genes are matched to them by orthology.

## Reaction sequence 1 (genes listed for only part of it)
1) Acetyl-CoA + Oxaloacetate <=> Citrate. Citrate + CoA <=> Acetyl-CoA + H2O + Oxaloacetate (R00351, EC 2.3.3.1). Catalysed by citrate synthase: PVK74_04485, PVK74_23660.
2) Citrate <=> cis-Aconitate. Citrate <=> cis-Aconitate + H2O (R01325, EC 4.2.1.3). Catalysed by aconitate hydratase: PVK74_11440.
3) cis-Aconitate <=> Isocitrate. Isocitrate <=> cis-Aconitate + H2O (R01900, EC 4.2.1.3). Catalysed by aconitate hydratase: PVK74_11440.
4) Isocitrate => Glyoxylate. Reaction R00479. No gene is listed for this step.
5) Acetyl-CoA + Glyoxylate => (S)-Malate. Reaction R00472 or R00473 then R10612. No gene is listed for this step.
6) (S)-Malate <=> Oxaloacetate. (S)-Malate + NAD+ <=> Oxaloacetate + NADH + H+ (R00342, EC 1.1.1.37). Catalysed by malate dehydrogenase: PVK74_17090.

## Further reactions
Acetyl-CoA => Acetoacetyl-CoA. 2 Acetyl-CoA <=> CoA + Acetoacetyl-CoA (R00238, EC 2.3.1.9). Catalysed by acetyl-CoA C-acetyltransferase: PVK74_03205, PVK74_15765, PVK74_22050, PVK74_25835.
(2S)-Ethylmalonyl-CoA <=> (2R)-Ethylmalonyl-CoA (R09979, EC 5.1.99.1). Catalysed by methylmalonyl-CoA/ethylmalonyl-CoA epimerase: mce (PVK74_09670), mce (PVK74_15770).
(2R)-Ethylmalonyl-CoA <=> (2S)-Methylsuccinyl-CoA (R09292, EC 5.4.99.63). Catalysed by ethylmalonyl-CoA mutase: PVK74_15850.
Propanoyl-CoA => (S)-Methylmalonyl-CoA. ATP + Propanoyl-CoA + HCO3- <=> ADP + Orthophosphate + (S)-Methylmalonyl-CoA (R01859, EC 6.4.1.3). Catalysed by acetyl-CoA/propionyl-CoA/long-chain acyl-CoA carboxylase, biotin carboxylase, biotin carboxyl carrier protein: PVK74_25410; propionyl-CoA/long-chain acyl-CoA carboxylase carboxyl transferase subunit: PVK74_25505.
(S)-Methylmalonyl-CoA => (R)-Methylmalonyl-CoA. (R)-Methylmalonyl-CoA <=> (S)-Methylmalonyl-CoA (R02765, EC 5.1.99.1). Catalysed by methylmalonyl-CoA/ethylmalonyl-CoA epimerase: mce.
(R)-Methylmalonyl-CoA <=> Succinyl-CoA (R00833, EC 5.4.99.2). Catalysed by methylmalonyl-CoA mutase, N-terminal domain: PVK74_25305.
2-Phosphoglycolate => Glycolate. 2-Phosphoglycolate + H2O <=> Glycolate + Orthophosphate (R01334, EC 3.1.3.18). Catalysed by phosphoglycolate phosphatase: PVK74_23575.
Glycolate + Oxygen <=> Glyoxylate + Hydrogen peroxide (R00475, EC 1.1.3.15). Catalysed by glycolate dehydrogenase FAD-linked subunit: PVK74_18860; glycolate dehydrogenase FAD-binding subunit: PVK74_22700.
Hydrogen peroxide => Oxygen. 2 Hydrogen peroxide <=> Oxygen + 2 H2O (R00009, EC 1.11.1.6). Catalysed by catalase: PVK74_01105.
Glyoxylate + L-Glutamate => 2-Oxoglutarate + Glycine. Glycine + 2-Oxoglutarate <=> Glyoxylate + L-Glutamate (R00372, EC 2.6.1.-). Catalysed by 2-aminoadipate transaminase: PVK74_20405, PVK74_21005.
Glyoxylate => Glycine. L-Alanine + Glyoxylate <=> Pyruvate + Glycine (R00369, EC 2.6.1.-). Catalysed by 2-aminoadipate transaminase: PVK74_20405, PVK74_21005.
Glycine => L-Serine. 5,10-Methylenetetrahydrofolate + Glycine + H2O <=> Tetrahydrofolate + L-Serine (R00945, EC 2.1.2.1). Catalysed by glycine hydroxymethyltransferase: PVK74_07570, PVK74_15975, PVK74_30730.
Glycine => Ammonia. Glycine + Tetrahydrofolate + NAD+ <=> 5,10-Methylenetetrahydrofolate + Ammonia + CO2 + NADH + H+ (R01221, EC 1.4.1.27). Catalysed by glycine cleavage system P protein (glycine dehydrogenase): gcvP (PVK74_06320); dihydrolipoyl dehydrogenase: lpdA (PVK74_13130); glycine cleavage system T protein (aminomethyltransferase): gcvT (PVK74_13115), gcvT (PVK74_30720); glycine cleavage system H protein: gcvH (PVK74_06370), gcvH (PVK74_30725).
Formate <=> CO2. Formate + NAD+ <=> H+ + CO2 + NADH (R00519, EC 1.17.1.9). Catalysed by formate dehydrogenase major subunit: fdh (PVK74_06470); formate dehydrogenase iron-sulfur subunit: PVK74_06465.
2-Oxoglutarate + Glyoxylate => 2-Hydroxy-3-oxoadipate. 2-Hydroxy-3-oxoadipate + CO2 <=> 2-Oxoglutarate + Glyoxylate (R00474, EC 2.2.1.5). Catalysed by multifunctional 2-oxoglutarate metabolism enzyme: PVK74_16340.
Glycolate => Glyoxylate. Glycolate + Acceptor <=> Glyoxylate + Reduced acceptor (R00476, EC 1.1.99.14). Catalysed by glycolate dehydrogenase FAD-linked subunit: PVK74_18860; glycolate dehydrogenase FAD-binding subunit: PVK74_22700.
L-Glutamate => L-Glutamine. ATP + L-Glutamate + Ammonia <=> ADP + Orthophosphate + L-Glutamine (R00253, EC 6.3.1.2). Catalysed by glutamine synthetase: glnA (PVK74_03705), glnA (PVK74_13235), glnA (PVK74_13300), PVK74_28465.
D-Glycerate <=> 2-Hydroxy-3-oxopropanoate. D-Glycerate + NAD+ <=> 2-Hydroxy-3-oxopropanoate + NADH + H+ (R01745, EC 1.1.1.60). Catalysed by 2-hydroxy-3-oxopropionate reductase: PVK74_22210.
D-Glycerate <=> 2-Hydroxy-3-oxopropanoate. D-Glycerate + NADP+ <=> 2-Hydroxy-3-oxopropanoate + NADPH + H+ (R01747, EC 1.1.1.60). Catalysed by 2-hydroxy-3-oxopropionate reductase: PVK74_22210.
D-Glycerate => 2-Phospho-D-glycerate. D-Glycerate + ATP <=> 2-Phospho-D-glycerate + ADP (R08572, EC 2.7.1.165). Catalysed by glycerate 2-kinase: PVK74_13025.
Acetate => Acetyl-CoA. ATP + Acetate + CoA <=> AMP + Diphosphate + Acetyl-CoA (R00235, EC 6.2.1.1). Catalysed by acetyl-CoA synthetase: acs (PVK74_23205).
4-Hydroxy-2-oxoglutarate <=> Pyruvate + Glyoxylate (R00470, EC 4.1.3.42). Catalysed by 2-dehydro-3-deoxyphosphogluconate aldolase / (4S)-4-hydroxy-2-oxoglutarate aldolase: PVK74_07910.
N-Formylderivatives => Formate. Formamide + H2O <=> Formate + Ammonia (R00524, EC 3.5.1.49). Catalysed by formamidase: PVK74_00200.

## Compounds on the reference map, across all species
Oxygen; CO2; Ammonia; Pyruvate; Acetyl-CoA; L-Glutamate; 2-Oxoglutarate; Hydrogen peroxide; Acetate; Oxaloacetate; Glycine; Succinate; Glyoxylate; Formate; L-Glutamine; L-Serine; Succinyl-CoA; Propanoyl-CoA; Glycerone phosphate; Butanoyl-CoA; (S)-Malate; Citrate; Glycolate; Hydroxypyruvate; 3-Phospho-D-glycerate; Oxalate; D-Glycerate; Glycolaldehyde; Isocitrate; Oxalyl-CoA; Acetoacetyl-CoA; cis-Aconitate; meso-Tartaric acid; 2-Phospho-D-glycerate; (S)-Methylmalonyl-CoA; Formyl-CoA; Crotonoyl-CoA; Pentanoyl-CoA; (R,R)-Tartaric acid; Dihydroxyfumarate; 2-Phosphoglycolate; 4-Hydroxy-2-oxoglutarate; 2-Hydroxy-3-oxopropanoate; D-Ribulose 1,5-bisphosphate; (R)-Methylmalonyl-CoA; Ethylene glycol; Mesaconate; 3-Ethylmalate; 3-Oxalomalate; 3-Propylmalate; Formyl phosphate; 2-Hydroxy-3-oxoadipate; 2-Hydroxy-3-oxosuccinate; trans-2,3-Epoxysuccinate; (R)-3-Hydroxybutanoyl-CoA; L-threo-3-Methylaspartate; L-Malyl-CoA; L-erythro-3-Methylmalyl-CoA; 2-Methylfumaryl-CoA; N-Formylderivatives; (2S)-Ethylmalonyl-CoA; (2S)-Methylsuccinyl-CoA; (2R)-Ethylmalonyl-CoA; D-Ribulose 1-phosphate

The pathway described above: Glyoxylate and dicarboxylate metabolism - Micromonospora chalcea
KEGG pathway mchl00630
Class: Metabolism > Carbohydrate metabolism

## Modules complete in this genome
Glycine cleavage system (M00621)

## Related pathways
Glycolysis / Gluconeogenesis; Citrate cycle (TCA cycle); Pentose phosphate pathway; Ascorbate and aldarate metabolism; Fatty acid degradation; Purine metabolism; Alanine, aspartate and glutamate metabolism; Glycine, serine and threonine metabolism; Pyruvate metabolism; Carbon fixation by Calvin cycle; Vitamin B6 metabolism; Nitrogen metabolism
